# Amino sugar and nucleotide sugar metabolism - Mycoplasmopsis pulmonis
KEGG pathway mpu00520
Organism: Mycoplasmopsis pulmonis (Prokaryotes > Bacteria > Mycoplasmatota > Mycoplasmopsis)
Projected from a reference pathway through KEGG orthologs, so not all of it need apply to this organism.
Class: Metabolism > Glycan biosynthesis and metabolism

## Reactions
* alpha-D-Glucose => alpha-D-Glucose 6-phosphate. ATP + alpha-D-Glucose <=> ADP + alpha-D-Glucose 6-phosphate (R01786, EC 2.7.1.2). Catalysed by glucokinase: MYPU_2280.
* D-Fructose 6-phosphate <=> D-Mannose 6-phosphate. D-Mannose 6-phosphate <=> D-Fructose 6-phosphate (R00772, EC 5.3.1.8). Catalysed by mannose-6-phosphate isomerase: MYPU_7250.
* D-Glucosamine 6-phosphate => D-Fructose 6-phosphate. D-Glucosamine 6-phosphate + H2O <=> D-Fructose 6-phosphate + Ammonia (R00765, EC 3.5.99.6). Catalysed by glucosamine-6-phosphate deaminase: MYPU_3620.
* N-Acetyl-D-mannosamine 6-phosphate <=> N-Acetyl-D-glucosamine 6-phosphate. N-Acetyl-D-glucosamine 6-phosphate <=> N-Acetyl-D-mannosamine 6-phosphate (R02087, EC 5.1.3.9). Catalysed by N-acylglucosamine-6-phosphate 2-epimerase: MYPU_3630.
* N-Acetyl-D-glucosamine 6-phosphate => D-Glucosamine 6-phosphate. N-Acetyl-D-glucosamine 6-phosphate + H2O <=> D-Glucosamine 6-phosphate + Acetate (R02059, EC 3.5.1.25). Catalysed by N-acetylglucosamine-6-phosphate deacetylase: MYPU_3690.
* N-Acetyl-D-glucosamine => N-Acetyl-D-glucosamine 6-phosphate. Protein N(pi)-phospho-L-histidine + N-Acetyl-D-glucosamine <=> Protein histidine + N-Acetyl-D-glucosamine 6-phosphate (R05199, EC 2.7.1.193). Catalysed by N-acetylglucosamine PTS system EIICBA or EIICB component: MYPU_3610.
* alpha-D-Glucose 6-phosphate <=> beta-D-Fructose 6-phosphate (R02740, EC 5.3.1.9). Catalysed by glucose-6-phosphate isomerase: MYPU_1310.
* alpha-D-Glucose 6-phosphate <=> D-Fructose 6-phosphate (R13199, EC 5.3.1.9). Catalysed by glucose-6-phosphate isomerase: MYPU_1310.
* D-Glucose => alpha-D-Glucose 6-phosphate. Protein N(pi)-phospho-L-histidine + D-Glucose <=> Protein histidine + alpha-D-Glucose 6-phosphate (R02738, EC 2.7.1.199). Catalysed by glucose PTS system EIICB or EIICBA component: MYPU_3640; glucose PTS system EIICBA or EIICB component: MYPU_0170.
